Organism: Thalassolituus maritimus. Proteins placed by automatic annotation (unreviewed entries).

Sub-pathway: CoA from (R)-pantothenate
Step 1 of 5: pantothenate kinase (EC 2.7.1.33). Genes: coaX (SAMN05421686_1176, A0A1N7Q9Z7)
  (R)-pantothenate + ATP = (R)-4'-phosphopantothenate + ADP + H(+) [RHEA:16373]
Step 3 of 5: phosphopantothenoylcysteine decarboxylase (EC 4.1.1.36); phosphopantothenate--cysteine ligase (CTP) (EC 6.3.2.5). Genes: coaBC (SAMN05421686_108107, A0A1N7P2W3)
  N-[(R)-4-phosphopantothenoyl]-L-cysteine + H(+) = (R)-4'-phosphopantetheine + CO2 [RHEA:16793]
  (R)-4'-phosphopantothenate + L-cysteine + CTP = N-[(R)-4-phosphopantothenoyl]-L-cysteine + CMP + diphosphate + H(+) [RHEA:19397]
Step 4 of 5: pantetheine-phosphate adenylyltransferase (EC 2.7.7.3). Genes: coaD (SAMN05421686_10896, A0A1N7P2X2)
  (R)-4'-phosphopantetheine + ATP + H(+) = 3'-dephospho-CoA + diphosphate [RHEA:19801]
Step 5 of 5: dephospho-CoA kinase (EC 2.7.1.24). Genes: coaE (SAMN05421686_10568, A0A1N7MB70)
  3'-dephospho-CoA + ATP = ADP + CoA + H(+) [RHEA:18245]

Pathway: coenzyme A biosynthesis (cofactor biosynthesis) in Thalassolituus maritimus.
